Organism: Rattus norvegicus (translated from human by orthology)

Regulation collected from pathway and interaction resources:
1. Syt1 (Synaptotagmin-1) acts on [this gene product] [Cellinker, HPRD; PMID 15466855]
2. Signalling regulators without a cited paper, each activates [this gene product]: A6I359, A6JH29, A6KIE5, A6KMB1, Lama1, Lama2, Lamb1, Lamc1, Lamc2, Lamc3 [CellChatDB, Wang]

Target: Sv2b
Identifier: A0A8I5ZWR6